Gut microbiome atlas model msp_0682: Amino sugar and nucleotide sugar metabolism
Organism: uncultured Clostridiales bacterium RUG798 (metagenomic species pangenome msp_0682)
13 reactions.
The model file names no subsystems; reactions are grouped by the subsystem or pathway that their identifiers have in BiGG, VMH, KEGG or MetaCyc, so a group may be only a fragment of its pathway.

- H2O + Chitobiose -> 2 N-Acetyl-D-glucosamine in the cytosol. Hexosaminidase (EC 3.2.1.52), no gene assigned.
- N-Acetyl-D-glucosamine <-> N-Acetyl-D-mannosamine in the cytosol. N-Acyl-D-glucosamine 2-epimerase (EC 5.1.3.8), no gene assigned.
- D-Glucosamine1-phosphate <-> D-Glucosamine phosphate in the cytosol. D-Glucosamine 1-phosphate 1,6-phosphomutase (EC 5.4.2.10, 5.4.2.2), no gene assigned.
- H2O + D-Glucosamine phosphate <-> NH3 + D-fructose-6-phosphate in the cytosol. D-Glucosamine-6-phosphate ketol-isomerase(deaminating) (EC 3.5.99.6), no gene assigned.
- Acetyl-CoA + D-Glucosamine1-phosphate -> CoA + H+ + N-Acetyl-D-glucosamine1-phosphate in the cytosol. Acetyl-CoA:D-glucosamine-1-phosphate N-acetyltransferase (EC 2.3.1.157, 2.3.1.4), no gene assigned.
- UTP + N-Acetyl-D-glucosamine1-phosphate <-> PPi + UDP-N-acetylglucosamine in the cytosol. UTP:N-acetyl-alpha-D-glucosamine-1-phosphate uridylyltransferase (EC 2.7.7.23), no gene assigned.
- UDP-N-acetylglucosamine <-> UDP-N-acetyl-D-mannosamine in the cytosol. UDP-N-acetyl-D-glucosamine 2-epimerase (EC 5.1.3.14), no gene assigned.
- H2O + UDP-N-acetyl-D-mannosamine -> UDP + N-Acetyl-D-mannosamine in the cytosol. rxn01953 (EC 3.1.4.-, 5.1.3.14), no gene assigned.
- UDP-N-acetylglucosamine + Phosphoenolpyruvate <-> Phosphate + H+ + UDP-N-acetylglucosamine enolpyruvate in the cytosol. Phosphoenolpyruvate:UDP-N-acetyl-D-glucosamine (EC 2.5.1.7), no gene assigned.
- NADH + H+ + UDP-N-acetylglucosamine enolpyruvate -> NAD + UDP-MurNAc in the cytosol. UDP-N-acetylmuramate:NADP+ oxidoreductase (EC 1.1.1.158), no gene assigned.
- NADPH + H+ + UDP-N-acetylglucosamine enolpyruvate -> NADP + UDP-MurNAc in the cytosol. UDP-N-acetylmuramate:NADP+ oxidoreductase (EC 1.1.1.158), no gene assigned.
- H2O + 2 NAD + UDP-N-acetyl-D-galactosamine -> 2 NADH + 3 H+ + UDP-N-acetyl-D-galactosaminuronic acid in the cytosol. rxn04703 (EC 1.1.1.-), no gene assigned.
- 2-Oxoglutarate + UDP-L-Ara4N -> L-Glutamate + UDP-L-Ara4O in the cytosol. rxn07474 (EC 2.6.1.-), no gene assigned.